# Treponema pallidum UAB54xi

Carbohydrate-active enzymes of this genome, by CAZy family (locus or protein name [GenBank protein]).
Taxonomy ID: 160
Lineage: cellular organisms; Bacteria; Pseudomonadati; Spirochaetota; Spirochaetia; Treponematales; Treponemataceae; Treponema
Glycoside Hydrolases (GH) in 5 proteins; GlycosylTransferases (GT) in 5 proteins; Carbohydrate-Binding Modules (CBM) in 7 proteins

GH23 (1): KD953_00210 [QUK02757.1]
GH23+CBM50+CBM50 (1): KD953_03115 [QUK02360.1]
GH57 (2): KD953_00760 [QUK02853.1]; KD953_01775 [QUK03025.1]
GH63 (1): KD953_04640 [QUK02626.1]
GT26 (1): KD953_01410 [QUK02963.1]
GT28 (1): KD953_02600 (MurG) [QUK03167.1]
GT51 (1): KD953_03540 [QUK02431.1]
GT119 (2): KD953_02480 (RodA) [QUK03150.1]; KD953_01920 (FtsW) [QUK03051.1]
CBM50 (4): KD953_03545 [QUK03222.1]; KD953_00205 [QUK02756.1]; KD953_00800 [QUK02861.1]; KD953_01315 [QUK02948.1]
CBM50+CBM50 (2): KD953_02195 [QUK03101.1]; KD953_04300 [QUK02570.1]